NAD(+) biosynthesis in Nocardia speluncae

Class: Cofactor biosynthesis. Proteins placed by automatic annotation (unreviewed entries).

Sub-pathway: iminoaspartate from L-aspartate (dehydrogenase route)
Step 1 of 1: aspartate dehydrogenase (EC 1.4.1.21). Genes: nadX (HGA13_18145, A0A846XFU8)
  L-aspartate + NAD(+) + H2O = oxaloacetate + NH4(+) + NADH + H(+) [RHEA:11788]
  L-aspartate + NADP(+) + H2O = oxaloacetate + NH4(+) + NADPH + H(+) [RHEA:11784]

Sub-pathway: iminoaspartate from L-aspartate (oxidase route)
Step 1 of 1: L-aspartate oxidase (EC 1.4.3.16). Genes: HGA13_26330 (A0A846XPE3)
  L-aspartate + O2 = iminosuccinate + H2O2 [RHEA:25876]

Sub-pathway: nicotinate D-ribonucleotide from nicotinate
Step 1 of 1: nicotinate phosphoribosyltransferase (EC 6.3.4.21). Genes: HGA13_18950 (A0A846XIP8)
  5-phospho-alpha-D-ribose 1-diphosphate + nicotinate + ATP + H2O = nicotinate beta-D-ribonucleotide + ADP + phosphate + diphosphate [RHEA:36163]

Sub-pathway: quinolinate from iminoaspartate
Step 1 of 1: quinolinate synthase (EC 2.5.1.72). Genes: nadA (HGA13_26335, A0A846XJT0)
  iminosuccinate + dihydroxyacetone phosphate = quinolinate + phosphate + 2 H2O + H(+) [RHEA:25888]

Sub-pathway: nicotinate D-ribonucleotide from quinolinate
Step 1 of 1: nicotinate-nucleotide diphosphorylase (carboxylating) (EC 2.4.2.19). Genes: HGA13_26325 (A0A846XMW1)
  nicotinate beta-D-ribonucleotide + CO2 + diphosphate = quinolinate + 5-phospho-alpha-D-ribose 1-diphosphate + 2 H(+) [RHEA:12733]

Sub-pathway: deamido-NAD(+) from nicotinate D-ribonucleotide
Step 1 of 1: nicotinate-nucleotide adenylyltransferase (EC 2.7.7.18). Genes: nadD (HGA13_16625, A0A846XF51)
  nicotinate beta-D-ribonucleotide + ATP + H(+) = deamido-NAD(+) + diphosphate [RHEA:22860]

Sub-pathway: NAD(+) from deamido-NAD(+) (ammonia route)
Step 1 of 1: NAD(+) synthase (EC 6.3.1.5). Genes: nadE (HGA13_20775, A0A846XP77)
  deamido-NAD(+) + NH4(+) + ATP = AMP + diphosphate + NAD(+) + H(+) [RHEA:21188]
